G0 and Early G1

Organism: Bos taurus
Source: Reactome R-BTA-1538133

Inferred computationally, by protein orthology, from the curated human pathway; names of forms and residue numbers follow that pathway's proteins.

Parent pathway: Mitotic G1 phase and G1/S transition

PMID: 15838516, 20359370, 18489754

Steps, following the curated links (steps without a link are placed after those that make their inputs):

(1) Phosphorylation of LIN52 component of MuvB by DYRK1A
Inputs: MuvB complex + ATP
Outputs: p-MuvB complex + ADP
Location: nucleoplasm
Enzyme or catalyst: DYRK1A, protein serine/threonine kinase activity (EC 2.7.11.-)
Where:
  MuvB complex = complex of RBBP4, LIN37, LIN54, LIN9, LIN52
  p-MuvB complex = complex of phospho-LIN52, RBBP4, LIN37, LIN54, LIN9
  phospho-LIN52: with O-phospho-L-serine at 28
PMID: 21498570
Next: step 2

(2) p130 (RBL2) associates with MuvB to form DREAM complex
Inputs: RBL2:E2F4,E2F5:TFDP1,TFDP2 + p-MuvB complex
Outputs: DREAM complex
Location: nucleoplasm
Where:
  RBL2:E2F4,E2F5:TFDP1,TFDP2 = complex of A0A3Q1M1Y7, E2F4/5, TFDP1,TFDP2
  E2F4/5 = any of E2F4, A0A3Q1LSN4
  TFDP1,TFDP2 = any of TFDP1, A0A3Q1MKK9
  DREAM complex = complex of RBL2:E2F4,E2F5:TFDP1,TFDP2, p-MuvB complex
PMID: 17531812, 21498570

(3) Recruitment of HDAC1 by p107 (RBL1)
Inputs: RBL1:E2F4:TFDP1,TFDP2 + HDAC1
Outputs: HDAC1:RBL1:E2F4:TFDP1,TFDP2
Location: nucleoplasm
Where:
  RBL1:E2F4:TFDP1,TFDP2 = complex of E2F4, TFDP1,TFDP2, RBL1
  HDAC1:RBL1:E2F4:TFDP1,TFDP2 = complex of RBL1:E2F4:TFDP1,TFDP2, HDAC1
PMID: 9724731

(4) p107 (RBL1) binds CyclinE/A:CDK2
Inputs: Cyclin E/A:CDK2 + RBL1
Outputs: RBL1:Cyclin E/A:CDK2
Location: nucleoplasm
Where:
  Cyclin E/A:CDK2 = complex of CDK2, Cyclin E/A
  Cyclin E/A = any of CCNA, Cyclin E
  CCNA = any of CCNA1, CCNA2
  Cyclin E = any of CCNE2, CCNE1
  RBL1:Cyclin E/A:CDK2 = complex of Cyclin E/A:CDK2, RBL1
PMID: 9199292

(5) p130 (RBL2) in complex with E2F4/5:DP1/2 binds to cyclin E/A:CDK2
Inputs: RBL2:E2F4,E2F5:TFDP1,TFDP2 + Cyclin E/A:CDK2
Outputs: RBL2:E2F4/5:DP1/2:Cyclin E/A:CDK2
Location: nucleoplasm
Where:
  RBL2:E2F4/5:DP1/2:Cyclin E/A:CDK2 = complex of RBL2:E2F4,E2F5:TFDP1,TFDP2, Cyclin E/A:CDK2
PMID: 9199292

(6) p107 (RBL1) in complex with E2F4:DP1/2 binds to cyclin E/A:CDK2
Inputs: RBL1:E2F4:TFDP1,TFDP2 + Cyclin E/A:CDK2
Outputs: RBL1:E2F4:DP1/2:Cyclin E/A:CDK2
Location: nucleoplasm
Where:
  RBL1:E2F4:DP1/2:Cyclin E/A:CDK2 = complex of RBL1:E2F4:TFDP1,TFDP2, Cyclin E/A:CDK2
PMID: 9199292

(7) Recruitment of HDAC1 by p130 (RBL2)
Inputs: RBL2:E2F4,E2F5:TFDP1,TFDP2 + HDAC1
Outputs: HDAC1:RBL2:E2F4,E2F5:TFDP1,TFDP2
Location: nucleoplasm
Where:
  HDAC1:RBL2:E2F4,E2F5:TFDP1,TFDP2 = complex of RBL2:E2F4,E2F5:TFDP1,TFDP2, HDAC1
PMID: 9724731

(8) p130 (RBL2) binds Cyclin E/A:CDK2
Inputs: A0A3Q1M1Y7 + Cyclin E/A:CDK2
Outputs: RBL2:Cyclin E/A:CDK2
Location: nucleoplasm
Where:
  RBL2:Cyclin E/A:CDK2 = complex of A0A3Q1M1Y7, Cyclin E/A:CDK2
PMID: 9199292

Members (18): A0A3Q1LSN4, A0A3Q1M1Y7, A0A3Q1MKK9, CCNA1, CCNA2, CCNE1, CCNE2, CDK2, DYRK1A, E2F4, HDAC1, LIN37, LIN52, LIN54, LIN9, RBBP4, RBL1, TFDP1